Organism: Rhizosphaericola mali. Proteins placed by automatic annotation (unreviewed entries).

Sub-pathway: (R,R)-butane-2,3-diol from pyruvate
Step 2 of 3: acetolactate decarboxylase (EC 4.1.1.5). Genes: budA (E0W69_010285, A0A5P2G2T0)
  (2S)-2-acetolactate + H(+) = (R)-acetoin + CO2 [RHEA:21580]

Pathway: (R,R)-butane-2,3-diol biosynthesis (polyol metabolism) in Rhizosphaericola mali.
